Organism: Aegilops tauschii
Source: MapMan bin assignment (PLAZA 5.0)

Class I (3):
AET7Gv20647000, AET6Gv20609300, AET5Gv20682700

Class II (4):
AET1Gv20501800, AET2Gv20429200, AET4Gv20524700, AET5Gv21229100

Class III (3):
AET6Gv20719700, AET6Gv20412000, AET1Gv20585900

Class IV (2):
AET4Gv20463300, AET3Gv20764500

MapMan bin: Vesicle trafficking > post-Golgi trafficking > coat protein recruiting > ARF-GTPase activation
Identifier: 22.3.2.3
Parent bin: Vesicle trafficking > post-Golgi trafficking > coat protein recruiting
Child terms with annotated genes: Vesicle trafficking > post-Golgi trafficking > coat protein recruiting > ARF-GTPase activation > class I ARF-GAP protein (3); Vesicle trafficking > post-Golgi trafficking > coat protein recruiting > ARF-GTPase activation > class II ARF-GAP protein (4); Vesicle trafficking > post-Golgi trafficking > coat protein recruiting > ARF-GTPase activation > class III ARF-GAP protein (3); Vesicle trafficking > post-Golgi trafficking > coat protein recruiting > ARF-GTPase activation > class IV ARF-GAP protein (2)
